Glucosinolate biosynthesis in Brevundimonas huaxiensis
Subsystem of 2725493.3 (emmamglass/ProbioticsAndWomensHealth), a genome-scale metabolic model of Brevundimonas huaxiensis. It holds 6 reactions and 1 gene.
The model file names no subsystems; reactions are grouped by the subsystem or pathway that their identifiers have in BiGG, VMH, KEGG or MetaCyc, so a group may be only a fragment of its pathway.
Gene identifiers with a prefix, such as bmed:GYM46_03895, appear to be sequence matches in KEGG and can belong to other species.

reaction | equation | compartment | EC | gene rule | PMID
2-(2'-methylthio)ethylmalate hydroxymutase | 2-(2'-Methylthio)ethylmalate <=> 3-(2'-Methylthio)ethylmalate | cytosol | 5.4.4.- | bmed:GYM46_03895 | -
2-(3'-methylthio)heptylmalate hydroxymutase | 2-(7'-Methylthio)heptylmalate <=> 3-(7'-Methylthio)heptylmalate | cytosol | 5.4.4.- | bmed:GYM46_03895 | -
2-(3'-methylthio)butylmalate hydroxymutase | 2-(4'-Methylthio)butylmalate <=> 3-(4'-Methylthio)butylmalate | cytosol | 5.4.4.- | bmed:GYM46_03895 | -
2-(3'-methylthio)pentylmalate hydroxymutase | 2-(5'-Methylthio)pentylmalate <=> 3-(5'-Methylthio)pentylmalate | cytosol | 5.4.4.- | bmed:GYM46_03895 | -
2-(3'-methylthio)hexylmalate hydroxymutase | 2-(6'-Methylthio)hexylmalate <=> 3-(6'-Methylthio)hexylmalate | cytosol | 5.4.4.- | bmed:GYM46_03895 | -
2-(3'-methylthio)propylmalate hydroxymutase | 2-(3'-Methylthio)propylmalate <=> 3-(3'-Methylthio)propylmalate | cytosol | 5.4.4.- | bmed:GYM46_03895 | -